One subsystem of EMBL GEMs Paenibacillus curdlanolyticus YK9, a genome-scale metabolic model of Paenibacillus curdlanolyticus YK9: 19 reactions and 19 genes.
The model file names no subsystems; reactions are grouped by the subsystem or pathway that their identifiers have in BiGG, VMH, KEGG or MetaCyc, so a group may be only a fragment of its pathway.

1. 3-hydroxyisobutyryl-CoA hydrolase, EC 3.1.2.4
   H2O + (S)-3-Hydroxyisobutyryl-CoA -> CoA + H+ + 3-Hydroxy-2-methylpropanoate  (cytosol)

2. Acetolactate synthase, EC 2.2.1.6
   H+ + 2 Pyruvate -> (S)-2-Acetolactate + CO2  (cytosol)
   Genes: (WP_006037294.1 and WP_006037295.1) or (WP_006037294.1 and WP_006040591.1)

3. Ketol-acid reductoisomerase (2,3-dihydroxy-3-methylbutanoate), EC 1.1.1.86
   (R)-2,3-Dihydroxy-3-methylbutanoate + NADP+ <-> (S)-2-Acetolactate + H+ + NADPH  (cytosol)
   Genes: WP_006037293.1

4. Acyl CoA dehydrogenase  isobutyryl CoA, EC 1.3.99.2
   O2 + 2 Isobutyryl-CoA -> 2 H2O + 2 2-Methylprop-2-enoyl-CoA  (cytosol)
   Genes: WP_006037583.1 or WP_006038756.1 or WP_083814201.1

5. Dihydroxy-acid dehydratase (2,3-dihydroxy-3-methylbutanoate), EC 4.2.1.9
   (R)-2,3-Dihydroxy-3-methylbutanoate -> 3-Methyl-2-oxobutanoate + H2O  (cytosol)
   Genes: WP_006039893.1

6. 2-isopropylmalate synthase, EC 2.3.3.13
   3-Methyl-2-oxobutanoate + Acetyl-CoA + H2O -> 3-Carboxy-3-hydroxy-4-methylpentanoate + CoA + H+  (cytosol)
   Genes: WP_006036200.1 or WP_006037292.1 or WP_040711899.1

7. 2-isopropylmalate hydratase, EC 4.2.1.33
   2-Isopropylmaleate + H2O <-> 3-Carboxy-3-hydroxy-4-methylpentanoate  (cytosol)
   Genes: WP_006037979.1 or (WP_006037978.1 and WP_006039199.1) or (WP_006039198.1 and WP_006039199.1)

8. Valine dehydrogenase, EC 1.4.1.23, 1.4.1.9
   H2O + NAD+ + L-Valine <-> 3-Methyl-2-oxobutanoate + H+ + NADH + Ammonium  (cytosol)
   Genes: WP_006040765.1

9. Valine transaminase, EC 2.6.1.6
   2-Oxoglutarate + L-Valine <-> 3-Methyl-2-oxobutanoate + L-Glutamate  (cytosol)
   Genes: WP_006039640.1

10. Isoleucine transaminase, EC 2.6.1.42
   2-Oxoglutarate + L-Isoleucine <-> (S)-3-Methyl-2-oxopentanoate + L-Glutamate  (cytosol)
   Genes: WP_006039640.1

11. Leucine transaminase, EC 2.6.1.67
   2-Oxoglutarate + L-Leucine <-> 4-Methyl-2-oxopentanoate + L-Glutamate  (cytosol)
   Genes: WP_006039640.1

12. L leucine dehydrogenase, EC 1.4.1.9
   H2O + L-Leucine + NAD+ <-> 4-Methyl-2-oxopentanoate + H+ + NADH + Ammonium  (cytosol)
   Genes: WP_006040765.1

13. 3-isopropylmalate dehydrogenase, EC 1.1.1.85
   3-Carboxy-2-hydroxy-4-methylpentanoate + NAD+ -> 3-Carboxy-4-methyl-2-oxopentanoate + H+ + NADH  (cytosol)
   Genes: WP_006037287.1

14. 2-Oxo-4-methyl-3-carboxypentanoate decarboxylation, EC 1.1.1.85
   3-Carboxy-4-methyl-2-oxopentanoate + H+ -> 4-Methyl-2-oxopentanoate + CO2  (cytosol)
   Genes: none (spontaneous)

15. 3-isopropylmalate dehydratase, EC 4.2.1.33
   3-Carboxy-2-hydroxy-4-methylpentanoate <-> 2-Isopropylmaleate + H2O  (cytosol)
   Genes: WP_006037979.1 or (WP_006037978.1 and WP_006039199.1) or (WP_006039198.1 and WP_006039199.1)

16. L-threonine deaminase, EC 4.3.1.19
   L-Threonine -> 2-Oxobutanoate + Ammonium  (cytosol)
   Genes: WP_006038779.1

17. 2-aceto-2-hydroxybutanoate synthase, EC 2.2.1.6
   2-Oxobutanoate + H+ + Pyruvate -> (S)-2-Aceto-2-hydroxybutanoate + CO2  (cytosol)
   Genes: (WP_006037294.1 and WP_006037295.1) or (WP_006037294.1 and WP_006040591.1)

18. Ketol-acid reductoisomerase (2-Acetolactate), EC 1.1.1.86
   (S)-2-Aceto-2-hydroxybutanoate + H+ + NADPH <-> (R)-2,3-Dihydroxy-3-methylpentanoate + NADP+  (cytosol)
   Genes: WP_006037293.1

19. Dihydroxy-acid dehydratase (2,3-dihydroxy-3-methylpentanoate), EC 4.2.1.9
   (R)-2,3-Dihydroxy-3-methylpentanoate -> (S)-3-Methyl-2-oxopentanoate + H2O  (cytosol)
   Genes: WP_006039893.1

Genes: WP_006037294.1, WP_006037295.1, WP_006040591.1, WP_006037583.1, WP_006038756.1, WP_083814201.1, WP_006039893.1, WP_006039640.1, WP_006037287.1, WP_006037979.1, WP_006037978.1, WP_006039199.1, WP_006039198.1, WP_006036200.1, WP_006037292.1, WP_040711899.1, WP_006037293.1, WP_006040765.1, WP_006038779.1

Subsystem: Valine, leucine, and isoleucine metabolism